One subsystem of AGORA2 Propionibacterium acidifaciens F0233, a genome-scale metabolic model of Propionibacterium acidifaciens F0233, version 2.01: 5 reactions and 8 genes.
Reactions are grouped by the subsystem they have in other AGORA2 strains.

1. Erythrose 4-phosphate dehydrogenase, EC 1.2.1.72
   D-Erythrose 4-phosphate + H2O + NAD+ <-> 4-Phospho-D-erythronate + 2 H+ + NADH  (cytoplasm)
   Genes: HMPREF0682_RS07740

2. Pyridoxine biosynthesis glutamine amidotransferase, EC 2.4.2.-
   Glyceraldehyde 3-phosphate + L-glutamine + D-ribulose 5-phosphate(2-) -> L-glutamate + 3 H2O + H+ + phosphate + Pyridoxal 5-phosphate  (cytoplasm)
   Genes: HMPREF0682_RS09390 or HMPREF0682_RS09385

3. O-Phospho-4-hydroxy-L-threonine:2-oxoglutarate aminotransferase, EC 2.6.1.52
   L-glutamate + 2-Oxo-3-hydroxy-4-phosphobutanoate <-> 2-Oxoglutarate + O-Phospho-4-hydroxy-L-threonine  (cytoplasm)
   Genes: HMPREF0682_RS12220

4. 4-Hydroxy-L-threonine synthase, EC 4.2.3.1
   H2O + O-Phospho-4-hydroxy-L-threonine -> 4-Hydroxy-L-threonine + phosphate  (cytoplasm)
   Genes: HMPREF0682_RS09730 or HMPREF0682_RS12795

5. NAD-dependent threonine 4-phosphate dehydrogenase, EC 1.1.1.262
   NAD+ + O-Phospho-4-hydroxy-L-threonine <-> 2-Amino-3-oxo-4-phosphonooxybutyrate + H+ + NADH  (cytoplasm)
   Genes: HMPREF0682_RS09635 or HMPREF0682_RS11680

Subsystem: Vitamin B6 metabolism